L-phenylalanine biosynthesis II in Chlorella ohadii
Subsystem of Chlorella Ohadii GEM (fayazsoleymani/c_ohadii_GEM), a genome-scale metabolic model of Chlorella ohadii. It holds 4 reactions and 4 genes.

reaction | equation | compartment | EC | gene rule | PMID
chorismate mutase | chorismate => prephenate | chloroplast | - | KAI7844967.1 or KAI7844968.1 | -
arogenate dehydratase | H+ + L-arogenate => H2O + CO2 + L-phenylalanine | chloroplast | 4.2.1.91 | KAI7844967.1 or KAI7844968.1 | -
chorismate mutase_cytoplasm | chorismate => prephenate | cytoplasm | - | KAI7839998.1 | -
prephenate aminotransferase | L-glutamate + prephenate => 2-oxoglutarate + L-arogenate | cytoplasm | 2.6.1.79 | KAI7836238.1 | -

Genes: KAI7844967.1, KAI7844968.1, KAI7839998.1, KAI7836238.1